Organism: Myotis lucifugus. Proteins placed by automatic annotation (unreviewed entries).

Member: NAD(P)H oxidase (H2O2-forming) (EC 1.6.3.1). Genes: DUOX1 (G1P8K8)
  NADPH + O2 + H(+) = H2O2 + NADP(+) [RHEA:11260]
  NADH + O2 + H(+) = H2O2 + NAD(+) [RHEA:11264]
Member: NAD(P)H oxidase (H2O2-forming) (EC 1.6.3.1). Genes: DUOX2 (G1P8E7)
  NADH + O2 + H(+) = H2O2 + NAD(+) [RHEA:11264]
  NADPH + O2 + H(+) = H2O2 + NADP(+) [RHEA:11260]

Pathway: thyroid hormone biosynthesis (hormone biosynthesis) in Myotis lucifugus.
